Pathway: Methane metabolism - Erysipelothrix inopinata
KEGG pathway eio00680
Organism: Erysipelothrix inopinata (Prokaryotes > Bacteria > other Bacillota > Erysipelothrix)
Derived from the reference map by orthology, which does not show that the pathway is active here.
Class: Metabolism > Energy metabolism

[Formaldehyde assimilation, ribulose monophosphate pathway (module M00345, partly present)]
1. D-Ribulose 5-phosphate + Formaldehyde => D-arabino-Hex-3-ulose 6-phosphate. Reaction R05338. No gene is listed for this step.
2. D-arabino-Hex-3-ulose 6-phosphate => D-Fructose 6-phosphate. Reaction R05339. No gene is listed for this step.
3. D-Fructose 6-phosphate => D-Fructose 1,6-bisphosphate. ATP + D-Fructose 6-phosphate <=> ADP + D-Fructose 1,6-bisphosphate (R00756, EC 2.7.1.11). Catalysed by 6-phosphofructokinase 1: pfkA (H9L01_08885); ATP-dependent phosphofructokinase / diphosphate-dependent phosphofructokinase: H9L01_00225.
4. D-Fructose 1,6-bisphosphate <=> D-Glyceraldehyde 3-phosphate. D-Fructose 1,6-bisphosphate <=> Glycerone phosphate + D-Glyceraldehyde 3-phosphate (R01068, EC 4.1.2.13). Catalysed by fructose-bisphosphate aldolase, class I: H9L01_09900; fructose-bisphosphate aldolase, class II: fba (H9L01_02500).

[Further reactions]
- Glycine => L-Serine. 5,10-Methylenetetrahydrofolate + Glycine + H2O <=> Tetrahydrofolate + L-Serine (R00945, EC 2.1.2.1). Catalysed by glycine hydroxymethyltransferase: H9L01_02355.
- 2-Phospho-D-glycerate <=> Phosphoenolpyruvate. 2-Phospho-D-glycerate <=> Phosphoenolpyruvate + H2O (R00658, EC 4.2.1.11). Catalysed by enolase 1/2/3: eno (H9L01_04760).
- Acetate <=> Acetyl phosphate. ATP + Acetate <=> ADP + Acetyl phosphate (R00315, EC 2.7.2.1). Catalysed by acetate kinase: H9L01_08425.
- Acetyl phosphate <=> Acetyl-CoA. Acetyl-CoA + Orthophosphate <=> CoA + Acetyl phosphate (R00230, EC 2.3.1.8). Catalysed by phosphate acetyltransferase: pta (H9L01_01295).
- L-Serine => 5,10-Methylenetetrahydromethanopterin. L-Serine + 5,6,7,8-Tetrahydromethanopterin <=> 5,10-Methylenetetrahydromethanopterin + Glycine + H2O (R09099, EC 2.1.2.1). Catalysed by glycine hydroxymethyltransferase: H9L01_02355.
- 2-Phospho-D-glycerate <=> 3-Phospho-D-glycerate (R01518, EC 5.4.2.11, 5.4.2.12). Catalysed by 2,3-bisphosphoglycerate-dependent phosphoglycerate mutase: gpmA (H9L01_07095); 2,3-bisphosphoglycerate-independent phosphoglycerate mutase: H9L01_07040.
